Pathway: Quorum sensing - Gloeocapsa sp. PCC 7428
KEGG pathway glp02024
Organism: Gloeocapsa sp. PCC 7428 (Prokaryotes > Bacteria > Cyanobacteriota > Gloeocapsa)
Projected from a reference pathway through KEGG orthologs, so not all of it need apply to this organism.
Class: Cellular Processes > Cellular community - prokaryotes

Quorum sensing (QS) is a regulatory system that allows bacteria to share information about cell density and adjust gene expression accordingly. All QS bacteria produce and release chemical signal molecules called autoinducers (AIs) that increase in concentration as a function of cell density. The most commonly studied AIs belong to one of the following three categories: acylated homoserine lactones, also referred to as AI-1, used by Gram-negative bacteria; peptide signals, used by Gram-positive bacteria; and AI-2, used by both Gram-negative and Gram-positive bacteria. QS can be divided into at least 4 steps: production of AIs by the bacterial cell; release of AIs, either actively or passively, into the surrounding environment; recognition of AIs by specific receptors; and leading to changes in gene regulation once they exceed a threshold concentration. The processes controlled by QS include virulence, competence, conjugation, antibiotic production, motility, sporulation, and biofilm formation.

## Genes
Glo7428_1685: hypothetical protein [K03666]
Glo7428_0542: anthranilate synthase component I [K01657; EC 4.1.3.27]
Glo7428_0330: aminodeoxychorismate synthase, glutamine amidotransferase subunit [K01658; EC 4.1.3.27]
Glo7428_2149: 3-deoxy-D-arabinoheptulosonate-7-phosphate synthase [K01626; EC 2.5.1.54]
Glo7428_0544: phenazine biosynthesis protein PhzF family [K06998; EC 5.3.3.17]
Glo7428_0256: periplasmic polyamine-binding protein of ABC transporter [K02055]
Glo7428_4239: extracellular solute-binding protein family 1 [K02055]
Glo7428_4243: extracellular solute-binding protein family 1 [K02055]
Glo7428_4244: extracellular solute-binding protein family 1 [K02055]
Glo7428_4245: extracellular solute-binding protein family 1 [K02055]
Glo7428_4247: extracellular solute-binding protein family 1 [K02055]
Glo7428_4241: binding-protein-dependent transport systems inner membrane component [K02053]
Glo7428_4242: binding-protein-dependent transport systems inner membrane component [K02054]
Glo7428_4246: Polyamine-transporting ATPase [K02052]
Glo7428_4034: amino acid/amide ABC transporter substrate-binding protein, HAAT family [K01999]
Glo7428_4033: amino acid/amide ABC transporter membrane protein 1, HAAT family [K01997]
Glo7428_4290: amino acid/amide ABC transporter membrane protein 2, HAAT family [K01998]
Glo7428_4291: amino acid/amide ABC transporter ATP-binding protein 1, HAAT family [K01995]
Glo7428_4292: amino acid/amide ABC transporter ATP-binding protein 2, HAAT family [K01996]
Glo7428_1327: Long-chain-fatty-acid--CoA ligase [K01897; EC 6.2.1.3]
Glo7428_3258: Long-chain-fatty-acid--CoA ligase [K01897; EC 6.2.1.3]
Glo7428_0251: transcriptional regulator, Crp/Fnr family [K10914]
Glo7428_4619: putative transcriptional regulator, Crp/Fnr family [K10914]
Glo7428_3353: diaminohydroxyphosphoribosylaminopyrimidine deaminase [K11752; EC 3.5.4.26, 1.1.1.193]
Glo7428_1231: extracellular solute-binding protein family 5 [K02035]
Glo7428_1233: extracellular solute-binding protein family 5 [K02035]
Glo7428_1537: extracellular solute-binding protein family 5 [K02035]
Glo7428_3207: extracellular solute-binding protein family 5 [K02035]
Glo7428_1143: binding-protein-dependent transport systems inner membrane component [K02033]
Glo7428_1536: binding-protein-dependent transport systems inner membrane component [K02033]
Glo7428_3206: binding-protein-dependent transport systems inner membrane component [K02033]
Glo7428_1389: binding-protein-dependent transport systems inner membrane component [K02034]
Glo7428_1525: binding-protein-dependent transport systems inner membrane component [K02034]
Glo7428_3205: binding-protein-dependent transport systems inner membrane component [K02034]
Glo7428_1642: ABC transporter related protein [K02031]
Glo7428_3204: oligopeptide/dipeptide ABC transporter, ATPase subunit [K02031]
Glo7428_3349: Nickel-transporting ATPase [K02031]
Glo7428_3203: oligopeptide/dipeptide ABC transporter, ATPase subunit [K02032]
Glo7428_3006: membrane protein insertase, YidC/Oxa1 family [K03217]
Glo7428_3876: Thermitase [K14645; EC 3.4.21.-]
Glo7428_4437: peptidase S8 and S53 subtilisin kexin sedolisin [K14645; EC 3.4.21.-]
Glo7428_0825: protein translocase subunit secE/sec61 gamma [K03073]
Glo7428_0952: preprotein translocase, SecG subunit [K03075]
Glo7428_0970: protein translocase subunit secY/sec61 alpha [K03076]
Glo7428_1271: protein translocase subunit secA [K03070; EC 7.4.2.8]
Glo7428_0836: signal recognition particle-docking protein FtsY [K03110]
Glo7428_1858: signal recognition particle subunit FFH/SRP54 (srp54) [K03106; EC 3.6.5.4]
Glo7428_1157: peptidase S8 and S53 subtilisin kexin sedolisin
Glo7428_3605: endoglucanase family protein
